L-serine biosynthesis in Desulforamulus aeronauticus DSM 10349

Class: Amino-acid biosynthesis. Proteins placed by automatic annotation (unreviewed entries).

Sub-pathway: L-serine from 3-phospho-D-glycerate
Step 1 of 3: phosphoglycerate dehydrogenase (EC 1.1.1.95); 2-oxoglutarate reductase (EC 1.1.1.399). Genes: SAMN02745123_01466 (A0A1M6RJ17)
  (2R)-3-phosphoglycerate + NAD(+) = 3-phosphooxypyruvate + NADH + H(+) [RHEA:12641]
  (R)-2-hydroxyglutarate + NAD(+) = 2-oxoglutarate + NADH + H(+) [RHEA:49612]
